Pathway: Endocytosis - Tyto alba (Barn owl)
KEGG pathway tala04144
Organism: Tyto alba (Barn owl) (Eukaryotes > Animals > Birds > Strigiformes)
Genes are placed on KEGG's reference pathway by orthology. The organism may not use every step.
Class: Cellular Processes > Transport and catabolism

## Interactions and regulation (reference wiring, genes placed by orthology)
  TGFBR1/TGFBR2/104365779 [TGFBR2] phosphorylates SMAD2/SMAD3.
  The complex of SH3KBP1 + SH3GL1 group (SH3GL1, SH3GL2, SH3GL3, SH3GLB1, SH3GLB2) + CBL/CBLB binds EGFR group (EGFR, PDGFRA, FGFR2, FGFR3, FGFR4, IGF1R).
  The complex of EPN2/EPN3 + EPS15/EPS15L1 binds EGFR group.
  CBL group (CBL, CBLB, NEDD4, NEDD4L, MDM2, TRAF6, RNF41, ITCH, SMURF2, SMURF1, WWP1) ubiquitinates EGFR group.
  The complex of GRK7 group (GRK7, GRK3, GRK2, GRK4, GRK6, GRK5, 116965949 [GRK4_5_6]) + ARRB1 phosphorylates CXCR4 group (CXCR4, 116961180 [CCR5], 116961181 [CCR5], 104364160 [CXCR2]).
  RHOA binds IL2RB/IL2RG/104363711 [IL2RA].
  SRC phosphorylates CAV1 group (CAV1, CAV2, 116963412 [CAV3], 122154046 [CAV3]).
  RAB11FIP2/RAB11FIP1/RAB11FIP5 binds RAB11A/RAB11B/104359201 [RAB11A].
  EHD3 binds RBSN.
  RBSN binds 104367843 [RAB4A] group (104367843 [RAB4A], 116960208 [RAB4A], 122153714 [RAB4A], 122153728 [RAB4A], 122154779 [RAB4A]).
  104367843 [RAB4A] group binds RUFY2/RUFY1.
  VPS45 binds RBSN.
  CHMP5 binds VPS4B/VPS4A.
  VPS4B/VPS4A binds VTA1.
  CHMP7 binds CHMP4B/CHMP4C.
  CHMP4B/CHMP4C binds PDCD6IP.
  CHMP1B/CHMP1A binds the complex of VPS4B/VPS4A + VTA1 and CHMP2A/CHMP2B.
  HGS binds STAM2/STAM.
  MVB12B/MVB12A/116963072 [FAM125] binds PDCD6IP.

## Genes
  ARF6 (104356883): ADP-ribosylation factor 6 [K07941]
  PIP5K1C (104360451): phosphatidylinositol 4-phosphate 5-kinase type-1 gamma isoform X1 [K00889; EC 2.7.1.68]
  PIP5K1A (104362366): phosphatidylinositol 4-phosphate 5-kinase type-1 alpha isoform X5 [K00889; EC 2.7.1.68]
  PIP5K1B (104367472): phosphatidylinositol 4-phosphate 5-kinase type-1 beta isoform X1 [K00889; EC 2.7.1.68]
  122152393: phosphatidylinositol 4-phosphate 5-kinase type-1 alpha-like isoform X1 [K00889; EC 2.7.1.68]
  PLD1 (104364745): phospholipase D1 isoform X1 [K01115; EC 3.1.4.4]
  DNM1 (104361746): dynamin-1 isoform X1 [K01528; EC 3.6.5.5]
  DNM3 (104369261): dynamin-3 isoform X1 [K01528; EC 3.6.5.5]
  DNM2 (116964345): dynamin-2 isoform X1 [K23484; EC 3.6.5.5]
  CLTA (104361288): clathrin light chain A isoform X1 [K04644]
  CLTB (104366759): clathrin light chain B isoform X1 [K04645]
  CLTC (104355904): clathrin heavy chain 1 isoform X7 [K04646]
  CLTCL1 (104367809): clathrin heavy chain 2 isoform X1 [K04646]
  AP2A2 (104366442): AP-2 complex subunit alpha-2 isoform X1 [K11824]
  AP2B1 (104357829): AP-2 complex subunit beta isoform X1 [K11825]
  AP2M1 (104367673): AP-2 complex subunit mu isoform X8 [K11826]
  AP2S1 (116964732): AP-2 complex subunit sigma [K11827]
  TGFBR1 (104365018): TGF-beta receptor type-1 [K04674; EC 2.7.11.30]
  TGFBR2 (104361811): TGF-beta receptor type-2 [K04388; EC 2.7.11.30]
  104365779: TGF-beta receptor type-2 [K04388; EC 2.7.11.30]
  ZFYVE9 (104365527): zinc finger FYVE domain-containing protein 9 isoform X1 [K04679]
  ZFYVE16 (104365925): zinc finger FYVE domain-containing protein 16 [K04679]
  104365630: protein PML [K10054; EC 2.3.2.-]
  116961042: protein PML-like isoform X1 [K10054; EC 2.3.2.-]
  SMAD2 (104361429): mothers against decapentaplegic homolog 2 isoform X1 [K04500]
  SMAD3 (104364371): mothers against decapentaplegic homolog 3 isoform X1 [K23605]
  TFRC (104362102): transferrin receptor protein 1 isoform X1 [K06503]
  EGFR (104366457): epidermal growth factor receptor isoform X3 [K04361; EC 2.7.10.1]
  PDGFRA (104362833): platelet-derived growth factor receptor alpha [K04363; EC 2.7.10.1]
  FGFR2 (104360381): fibroblast growth factor receptor 2 isoform X1 [K05093; EC 2.7.10.1]
  FGFR3 (104357159): fibroblast growth factor receptor 3 isoform X1 [K05094; EC 2.7.10.1]
  FGFR4 (104360527): fibroblast growth factor receptor 4 [K05095; EC 2.7.10.1]
  IGF1R (104359828): insulin-like growth factor 1 receptor isoform X1 [K05087; EC 2.7.10.1]
  CBL (104368409): E3 ubiquitin-protein ligase CBL [K04707; EC 2.3.2.27]
  CBLB (104361189): E3 ubiquitin-protein ligase CBL-B isoform X1 [K22517; EC 2.3.2.27]
  SH3KBP1 (104367093): SH3 domain-containing kinase-binding protein 1 isoform X1 [K12470]
  SH3GL1 (104359435): endophilin-A2 isoform X1 [K11247]
  SH3GL2 (104362312): endophilin-A1 isoform X2 [K11247]
  SH3GL3 (104368836): endophilin-A3 [K11247]
  SH3GLB1 (104356483): endophilin-B1 isoform X1 [K11248]
  SH3GLB2 (104369349): endophilin-B2 isoform X1 [K21269]
  BIN1 (104363329): myc box-dependent-interacting protein 1 isoform X1 [K12562]
  AMPH (104367606): amphiphysin isoform X1 [K12562]
  EPN2 (104369212): epsin-2 isoform X1 [K12471]
  EPN3 (116964076): epsin-3 isoform X1 [K12471]
  EPS15 (104361039): epidermal growth factor receptor substrate 15 isoform X2 [K12472]
  EPS15L1 (104362380): epidermal growth factor receptor substrate 15-like 1 isoform X1 [K12472]
  SPART (104366209): spartin isoform X1 [K19366]
  NEDD4 (104360720): E3 ubiquitin-protein ligase NEDD4 isoform X3 [K10591; EC 2.3.2.26]
  NEDD4L (104360342): LOW QUALITY PROTEIN: E3 ubiquitin-protein ligase NEDD4-like [K13305; EC 2.3.2.26]
  MDM2 (104361188): E3 ubiquitin-protein ligase Mdm2 isoform X2 [K06643; EC 2.3.2.27]
  TRAF6 (104369526): TNF receptor-associated factor 6 [K03175; EC 2.3.2.27]
  RNF41 (104363091): E3 ubiquitin-protein ligase NRDP1 isoform X1 [K11981; EC 2.3.2.27]
  ITCH (104365868): E3 ubiquitin-protein ligase Itchy homolog [K05632; EC 2.3.2.26]
  SMURF2 (104359181): E3 ubiquitin-protein ligase SMURF2 [K04678; EC 2.3.2.26]
  SMURF1 (104368336): E3 ubiquitin-protein ligase SMURF1 isoform X1 [K04678; EC 2.3.2.26]
  WWP1 (104360915): NEDD4-like E3 ubiquitin-protein ligase WWP1 isoform X4 [K05633; EC 2.3.2.26]
  LDLRAP1 (104363891): low density lipoprotein receptor adapter protein 1 isoform X1 [K12474]
  104365920: low density lipoprotein receptor adapter protein 1 isoform X1 [K12474]
  DAB2 (104357672): disabled homolog 2 isoform X1 [K12475]
  116961180: C-C chemokine receptor type 5-like [K04180]
  116961181: C-C chemokine receptor type 5-like [K04180]
  104364160: C-X-C chemokine receptor type 2 [K05050]
  CXCR4 (104362077): C-X-C chemokine receptor type 4 [K04189]
  GRK7 (104367186): rhodopsin kinase GRK7 [K00909; EC 2.7.11.14]
  GRK3 (104367315): beta-adrenergic receptor kinase 2 isoform X1 [K00910; EC 2.7.11.15]
  GRK2 (116965084): beta-adrenergic receptor kinase 1 isoform X1 [K00910; EC 2.7.11.15]
  GRK4 (104363692): G protein-coupled receptor kinase 4 [K08291; EC 2.7.11.16]
  GRK6 (104367335): G protein-coupled receptor kinase 6 isoform X1 [K08291; EC 2.7.11.16]
  GRK5 (104369241): G protein-coupled receptor kinase 5 isoform X2 [K08291; EC 2.7.11.16]
  116965949: G protein-coupled receptor kinase 5-like isoform X1 [K08291; EC 2.7.11.16]
  ARRB1 (104364579): beta-arrestin-1 isoform X1 [K04439]
  WASL (104356200): neural Wiskott-Aldrich syndrome protein [K23612]
  ACTR2 (104362459): actin-related protein 2 [K17260]
  ACTR3 (104361741): actin-related protein 3 [K18584]
  ACTR3B (104365632): actin-related protein 3B [K18584]
  ARPC1A (104356194): actin-related protein 2/3 complex subunit 1A [K05757]
  ARPC1B (116960737): actin-related protein 2/3 complex subunit 1B [K05757]
  ARPC2 (104367938): actin-related protein 2/3 complex subunit 2 [K05758]
  ARPC3 (104356351): actin-related protein 2/3 complex subunit 3 [K05756]
  ARPC4 (122154050): actin-related protein 2/3 complex subunit 4 [K05755]
  ARPC5L (116959107): actin-related protein 2/3 complex subunit 5-like protein [K05754]
  116960437: actin-related protein 2/3 complex subunit 5 [K05754]
  ARPC5 (122152437): actin-related protein 2/3 complex subunit 5 [K05754]
  122153461: actin-related protein 2/3 complex subunit 5-like [K05754]
  122153781: actin-related protein 2/3 complex subunit 5-like [K05754]
  122154226: uncharacterized protein LOC122154226 isoform X1 [K05754]
  122154715: LOW QUALITY PROTEIN: actin-related protein 2/3 complex subunit 5-like [K05754]
  WIPF2 (116959244): WAS/WASL-interacting protein family member 2 [K19475]
  WIPF1 (116960881): WAS/WASL-interacting protein family member 1 [K19475]
  WIPF3 (116961278): WAS/WASL-interacting protein family member 3 [K19475]
  HSPA8 (104366767): heat shock cognate 71 kDa protein [K03283]
  DNAJC6 (104355583): putative tyrosine-protein phosphatase auxilin isoform X2 [K09526]
  WASHC4 (104360156): WASH complex subunit 4 [K18465]
  WASHC5 (104365773): WASH complex subunit 5 [K18464]
  104357036: WASH complex subunit 2 isoform X1 [K18462]
  WASHC1 (104360180): WASH complex subunit 1 isoform X1 [K18461]
  WASHC3 (104355657): WASH complex subunit 3 isoform X1 [K18463]
  CAPZA1 (104356051): F-actin-capping protein subunit alpha-1 [K10364]
  CAPZA2 (104361899): F-actin-capping protein subunit alpha-2 [K10364]
  CAPZA3 (104364818): LOW QUALITY PROTEIN: F-actin-capping protein subunit alpha-3 [K10364]
  CAPZB (104360143): F-actin-capping protein subunit beta isoform X3 [K10365]
  104356136: vacuolar protein sorting-associated protein 29 [K18467]
  VPS29 (104362876): vacuolar protein sorting-associated protein 29 isoform X1 [K18467]
  VPS26A (104356025): vacuolar protein sorting-associated protein 26A isoform X1 [K18466]
  VPS26B (104361690): vacuolar protein sorting-associated protein 26B [K18466]
  VPS35 (104355880): vacuolar protein sorting-associated protein 35 [K18468]
  SNX3 (104362565): sorting nexin-3 isoform X1 [K17918]
  SNX12 (104369172): sorting nexin-12 [K17918]
  USP8 (104355927): ubiquitin carboxyl-terminal hydrolase 8 isoform X1 [K11839; EC 3.4.19.12]
  STAMBP (104360599): STAM-binding protein [K11866; EC 3.4.19.12]
  RAB7A (104363699): ras-related protein Rab-7a [K07897; EC 3.6.5.2]
  HGS (104360517): hepatocyte growth factor-regulated tyrosine kinase substrate isoform X1 [K12182]
  STAM2 (104359774): signal transducing adapter molecule 2 isoform X3 [K04705]
  STAM (104362041): signal transducing adapter molecule 1 [K04705]
  TSG101 (104358992): tumor susceptibility gene 101 protein isoform X1 [K12183]
  MVB12B (104363525): multivesicular body subunit 12B isoform X1 [K12186]
  116963072: multivesicular body subunit 12A [K12186]
  MVB12A (122154444): LOW QUALITY PROTEIN: multivesicular body subunit 12A [K12186]
  VPS37A (104358369): vacuolar protein sorting-associated protein 37A isoform X1 [K12185]
  VPS37C (104364939): vacuolar protein sorting-associated protein 37C [K12185]
  VPS37B (104365020): vacuolar protein sorting-associated protein 37B [K12185]
  VPS37D (116965151): vacuolar protein sorting-associated protein 37D isoform X1 [K12185]
  SNF8 (104363101): vacuolar-sorting protein SNF8 isoform X1 [K12188]
  104355864: vacuolar protein-sorting-associated protein 36 isoform X1 [K12190]
  VPS36 (122152402): vacuolar protein-sorting-associated protein 36 isoform X1 [K12190]
  104360168: vacuolar protein-sorting-associated protein 25 [K12189]
  122152835: vacuolar protein-sorting-associated protein 25-like [K12189]
  CHMP6 (104356248): charged multivesicular body protein 6 [K12195]
  CHMP4B (104367109): charged multivesicular body protein 4b [K12194]
  CHMP4C (104368160): charged multivesicular body protein 4c [K24782]
  104364992: charged multivesicular body protein 3 isoform X3 [K12193]
  CHMP2A (116963023): LOW QUALITY PROTEIN: charged multivesicular body protein 2a [K12191]
  CHMP2B (104360562): charged multivesicular body protein 2b [K12192]
  CHMP7 (104356239): charged multivesicular body protein 7 [K15053]
  VPS4B (104364651): vacuolar protein sorting-associated protein 4B [K12196]
  VPS4A (116965629): LOW QUALITY PROTEIN: vacuolar protein sorting-associated protein 4A [K12196]
  VTA1 (104357270): vacuolar protein sorting-associated protein VTA1 homolog isoform X1 [K12199]
  CHMP1B (104360251): charged multivesicular body protein 1b [K12197]
  CHMP1A (116961684): charged multivesicular body protein 1a [K12197]
  CHMP5 (104356231): charged multivesicular body protein 5 [K12198]
  IST1 (104355854): IST1 homolog [K19476]
  PDCD6IP (104364360): programmed cell death 6-interacting protein isoform X1 [K12200]
  SPG21 (104356387): maspardin [K19367]
  IGF2R (104360058): cation-independent mannose-6-phosphate receptor [K06564]
  SNX2 (104362372): sorting nexin-2 isoform X1 [K17917]
  SNX1 (104362645): sorting nexin-1 isoform X2 [K17917]
  SNX6 (104356192): sorting nexin-6 isoform X1 [K17920]
  SNX5 (104367245): sorting nexin-5 [K17920]
  SRC (116964309): proto-oncogene tyrosine-protein kinase Src isoform X1 [K05704; EC 2.7.10.2]
  HRAS (104365067): GTPase HRas [K02833]
  104363711: LOW QUALITY PROTEIN: interleukin-2 receptor subunit alpha [K05068]
  IL2RB (104369209): interleukin-2 receptor subunit beta [K05069]
  IL2RG (104369148): cytokine receptor common subunit gamma isoform X1 [K05070]
  RHOA (104363498): transforming protein RhoA [K04513]
  116963341: class I histocompatibility antigen, F10 alpha chain [K06751]
  122153605: class I histocompatibility antigen, F10 alpha chain-like [K06751]
  104362270: folate receptor gamma [K13649]
  116960201: folate receptor gamma-like [K13649]
  CAV1 (104368065): caveolin-1 [K06278]
  CAV2 (104355755): caveolin-2 [K12958]
  116963412: caveolin-3 [K12959]
  122154046: caveolin-3-like [K12959]
  EHD3 (104357161): EH domain-containing protein 3 [K12476]
  EHD4 (104365828): EH domain-containing protein 4 [K12477]
  EEA1 (104362529): early endosome antigen 1 isoform X1 [K12478]
  RAB5A (104361239): ras-related protein Rab-5A [K07887]
  RAB5B (116961456): ras-related protein Rab-5B [K07888]
  RAB5C (104369118): ras-related protein Rab-5C [K07889]
  RABEP1 (104357642): rab GTPase-binding effector protein 1 isoform X1 [K12480]
  RBSN (104355640): rabenosyn-5 isoform X2 [K12481]
  104367843: ras-related protein Rab-4A-like isoform X1 [K07879]
  116960208: ras-related protein Rab-4A-like isoform X1 [K07879]
  122153714: ras-related protein Rab-4A isoform X1 [K07879]
  122153728: ras-related protein Rab-4A-like isoform X1 [K07879]
  122154779: ras-related protein Rab-4A-like isoform X1 [K07879]
  RUFY2 (104363682): RUN and FYVE domain-containing protein 2 isoform X1 [K12482]
  RUFY1 (104368548): RUN and FYVE domain-containing protein 1 isoform X2 [K12482]
  VPS45 (104364827): vacuolar protein sorting-associated protein 45 isoform X1 [K12479]
  SNX4 (104357240): LOW QUALITY PROTEIN: sorting nexin-4 [K17919]
  RAB22A (104356255): ras-related protein Rab-22A isoform X1 [K07891]
  RAB31 (104364737): ras-related protein Rab-31 isoform X2 [K07891]
  RAB10 (104361710): ras-related protein Rab-10 [K07903]
  RAB8A (104356173): ras-related protein Rab-8A isoform X1 [K07901]
  RAB35 (104365603): ras-related protein Rab-35 [K07876]
  104359201: ras-related protein Rab-11A isoform X1 [K07904]
  RAB11A (104361800): ras-related protein Rab-11A [K07904]
  RAB11B (104366926): ras-related protein Rab-11B [K07905]
  RAB11FIP2 (104355915): rab11 family-interacting protein 2 [K12484]
  RAB11FIP1 (104362084): rab11 family-interacting protein 1 isoform X1 [K12484]
  RAB11FIP5 (104366924): rab11 family-interacting protein 5 isoform X1 [K12484]
  ZFYVE27 (104366364): protrudin isoform X1 [K19368]
  KIF5C (104357597): kinesin heavy chain [K10396; EC 5.6.1.3]
  KIF5B (104364990): kinesin-1 heavy chain [K10396; EC 5.6.1.3]
  116959248: kinesin heavy chain-like isoform X1 [K10396; EC 5.6.1.3]
  122153799: kinesin heavy chain-like isoform X1 [K10396; EC 5.6.1.3]
  RAB11FIP4 (104360485): rab11 family-interacting protein 4 isoform X1 [K12485]
  RAB11FIP3 (104368789): rab11 family-interacting protein 3 isoform X4 [K12485]
  PARD3 (104359877): partitioning defective 3 homolog isoform X8 [K04237]
  PARD6B (104361364): partitioning defective 6 homolog beta [K06093]
  PARD6G (104361635): partitioning defective 6 homolog gamma [K06093]
  PARD6A (116961528): partitioning defective 6 homolog alpha isoform X1 [K06093]
  PRKCZ (104358148): protein kinase C zeta type isoform X1 [K18952; EC 2.7.11.13]
  PRKCI (104360046): protein kinase C iota type [K06069; EC 2.7.11.13]
  CDC42 (104362308): cell division control protein 42 homolog isoform X1 [K04393]
  SMAP2 (104356161): stromal membrane-associated protein 2 [K12486]
  SMAP1 (104363560): stromal membrane-associated protein 1 isoform X1 [K12486]
  GIT1 (116961601): ARF GTPase-activating protein GIT1 isoform X1 [K05737]
  GIT2 (104369132): ARF GTPase-activating protein GIT2 isoform X1 [K12487]
  ASAP1 (104360166): arf-GAP with SH3 domain, ANK repeat and PH domain-containing protein 1 isoform X1 [K12488]
  ASAP2 (104361533): arf-GAP with SH3 domain, ANK repeat and PH domain-containing protein 2 isoform X1 [K12488]
  ASAP3 (116963826): arf-GAP with SH3 domain, ANK repeat and PH domain-containing protein 3 isoform X1 [K12488]
  ACAP3 (104358586): arf-GAP with coiled-coil, ANK repeat and PH domain-containing protein 3 isoform X1 [K12489]
  ACAP2 (104364754): arf-GAP with coiled-coil, ANK repeat and PH domain-containing protein 2 isoform X1 [K12489]
  ARAP1 (116961666): LOW QUALITY PROTEIN: arf-GAP with Rho-GAP domain, ANK repeat and PH domain-containing protein 1 [K18439]
  ARAP2 (104364480): arf-GAP with Rho-GAP domain, ANK repeat and PH domain-containing protein 2 isoform X1 [K18440]
  ARAP3 (104359539): arf-GAP with Rho-GAP domain, ANK repeat and PH domain-containing protein 3 isoform X1 [K12490]
  AGAP1 (104358639): arf-GAP with GTPase, ANK repeat and PH domain-containing protein 1 isoform X1 [K12491]
  AGAP3 (104368149): arf-GAP with GTPase, ANK repeat and PH domain-containing protein 3 isoform X2 [K12491]
  116965781: arf-GAP with GTPase, ANK repeat and PH domain-containing protein 2-like isoform X1 [K17848]
  122153807: arf-GAP with GTPase, ANK repeat and PH domain-containing protein 2-like isoform X1 [K17848]
  ARFGAP1 (104365820): ADP-ribosylation factor GTPase-activating protein 1 isoform X1 [K12492]
  ARFGAP2 (104368337): ADP-ribosylation factor GTPase-activating protein 2 isoform X1 [K12493]
  ARFGAP3 (104368497): ADP-ribosylation factor GTPase-activating protein 3 [K12493]
  PSD (104358477): PH and SEC7 domain-containing protein 1 isoform X1 [K12494]
  PSD3 (104364909): PH and SEC7 domain-containing protein 3 isoform X1 [K12494]
  PSD2 (104367429): PH and SEC7 domain-containing protein 2 isoform X1 [K12494]
  IQSEC3 (104367815): IQ motif and SEC7 domain-containing protein 3 isoform X1 [K12495]
  IQSEC1 (104369192): IQ motif and SEC7 domain-containing protein 1 isoform X1 [K12495]
  CYTH3 (104360777): cytohesin-3 [K18441]
  CYTH4 (104362881): cytohesin-4 isoform X2 [K18441]
  CYTH1 (116963122): cytohesin-1 isoform X1 [K18441]
  ARFGEF2 (104355558): brefeldin A-inhibited guanine nucleotide-exchange protein 2 [K18442]
  ARFGEF1 (104357239): brefeldin A-inhibited guanine nucleotide-exchange protein 1 [K18442]
  GBF1 (104369300): Golgi-specific brefeldin A-resistance guanine nucleotide exchange factor 1 isoform X1 [K18443]
  ARF1 (104361349): ADP-ribosylation factor 1 [K07937]
  ARF3 (116962936): ADP-ribosylation factor 3 [K07938]
  ARF4 (104356474): ADP-ribosylation factor 4 [K07939]
  116964851: ADP-ribosylation factor 5 isoform X1 [K07940]
  122153476: ADP-ribosylation factor 5-like [K07940]
